L-arginine biosynthesis in Bradyrhizobium stylosanthis

Class: Amino-acid biosynthesis. Proteins placed by automatic annotation (unreviewed entries).

Sub-pathway: N(2)-acetyl-L-ornithine from L-glutamate
Step 1 of 4: amino-acid N-acetyltransferase (EC 2.3.1.1); glutamate N-acetyltransferase (EC 2.3.1.35). Genes: argJ (FBZ96_11170, A0A560D591)
  L-glutamate + acetyl-CoA = N-acetyl-L-glutamate + CoA + H(+) [RHEA:24292]
  N(2)-acetyl-L-ornithine + L-glutamate = N-acetyl-L-glutamate + L-ornithine [RHEA:15349]
Step 2 of 4: acetylglutamate kinase (EC 2.7.2.8). Genes: argB (FBZ96_107311, A0A560DG87)
  N-acetyl-L-glutamate + ATP = N-acetyl-L-glutamyl 5-phosphate + ADP [RHEA:14629]
Step 3 of 4: N-acetyl-gamma-glutamyl-phosphate reductase (EC 1.2.1.38). Genes: argC (FBZ96_102894, A0A560E4W0)
  N-acetyl-L-glutamate 5-semialdehyde + phosphate + NADP(+) = N-acetyl-L-glutamyl 5-phosphate + NADPH + H(+) [RHEA:21588]
Step 4 of 4: acetylornithine transaminase (EC 2.6.1.11). Genes: argD (FBZ96_1021229, A0A560E5T9), argD (FBZ96_101545, A0A560EBJ7)
  N(2)-acetyl-L-ornithine + 2-oxoglutarate = N-acetyl-L-glutamate 5-semialdehyde + L-glutamate [RHEA:18049]

Sub-pathway: carbamoyl phosphate from bicarbonate
Step 1 of 1: carbamoyl-phosphate synthase (glutamine-hydrolyzing) (EC 6.3.5.5). Genes: carA (FBZ96_11336, A0A560D2H9)
  hydrogencarbonate + L-glutamine + 2 ATP + H2O = carbamoyl phosphate + L-glutamate + 2 ADP + phosphate + 2 H(+) [RHEA:18633]
  L-glutamine + H2O = L-glutamate + NH4(+) [RHEA:15889]
Step 1 of 1: carbamoyl-phosphate synthase (glutamine-hydrolyzing) (EC 6.3.5.5); carbamoyl-phosphate synthase (ammonia) (EC 6.3.4.16). Genes: carB (FBZ96_11343, A0A560D2L6)
  hydrogencarbonate + L-glutamine + 2 ATP + H2O = carbamoyl phosphate + L-glutamate + 2 ADP + phosphate + 2 H(+) [RHEA:18633]
  hydrogencarbonate + NH4(+) + 2 ATP = carbamoyl phosphate + 2 ADP + phosphate + 2 H(+) [RHEA:18029]

Sub-pathway: L-arginine from L-ornithine and carbamoyl phosphate
Step 2 of 3: argininosuccinate synthase (EC 6.3.4.5). Genes: FBZ96_1011168 (A0A560ED93)
  L-citrulline + L-aspartate + ATP = 2-(N(omega)-L-arginino)succinate + AMP + diphosphate + H(+) [RHEA:10932]
Step 3 of 3: argininosuccinate lyase (EC 4.3.2.1). Genes: argH (FBZ96_11531, A0A560CZT4)
  2-(N(omega)-L-arginino)succinate = fumarate + L-arginine [RHEA:24020]
